L-lysine biosynthesis via DAP pathway in Pedobacter hartonius

Class: Amino-acid biosynthesis. Proteins placed by automatic annotation (unreviewed entries).

Sub-pathway: (S)-tetrahydrodipicolinate from L-aspartate
Step 1 of 4: aspartate kinase (EC 2.7.2.4). Genes: SAMN05443550_10469 (A0A1H4CIZ9), SAMN05443550_104369 (A0A1H4D9A4)
  L-aspartate + ATP = 4-phospho-L-aspartate + ADP [RHEA:23776]
Step 1 of 4: aspartate kinase (EC 2.7.2.4); homoserine dehydrogenase (EC 1.1.1.3). Genes: SAMN05443550_10659 (A0A1H4EMJ6)
  L-aspartate + ATP = 4-phospho-L-aspartate + ADP [RHEA:23776]
  L-homoserine + NADP(+) = L-aspartate 4-semialdehyde + NADPH + H(+) [RHEA:15761]
  L-homoserine + NAD(+) = L-aspartate 4-semialdehyde + NADH + H(+) [RHEA:15757]
Step 2 of 4: aspartate-semialdehyde dehydrogenase (EC 1.2.1.11). Genes: asd (SAMN05443550_106187, A0A1H4EXH1)
  L-aspartate 4-semialdehyde + phosphate + NADP(+) = 4-phospho-L-aspartate + NADPH + H(+) [RHEA:24284]
Step 3 of 4: 4-hydroxy-tetrahydrodipicolinate synthase (EC 4.3.3.7). Genes: dapA (SAMN05443550_11322, A0A1H4H5H2)
  L-aspartate 4-semialdehyde + pyruvate = (2S,4S)-4-hydroxy-2,3,4,5-tetrahydrodipicolinate + H2O + H(+) [RHEA:34171]
Step 4 of 4: 4-hydroxy-tetrahydrodipicolinate reductase (EC 1.17.1.8). Genes: dapB (SAMN05443550_10550, A0A1H4DPQ5)
  (S)-2,3,4,5-tetrahydrodipicolinate + NADP(+) + H2O = (2S,4S)-4-hydroxy-2,3,4,5-tetrahydrodipicolinate + NADPH + H(+) [RHEA:35331]
  (S)-2,3,4,5-tetrahydrodipicolinate + NAD(+) + H2O = (2S,4S)-4-hydroxy-2,3,4,5-tetrahydrodipicolinate + NADH + H(+) [RHEA:35323]

Sub-pathway: DL-2,6-diaminopimelate from LL-2,6-diaminopimelate
Step 1 of 1: diaminopimelate epimerase (EC 5.1.1.7). Genes: dapF (SAMN05443550_102365, A0A1H3ZIE5)
  (2S,6S)-2,6-diaminopimelate = meso-2,6-diaminopimelate [RHEA:15393]

Sub-pathway: L-lysine from DL-2,6-diaminopimelate
Step 1 of 1: diaminopimelate decarboxylase (EC 4.1.1.20). Genes: SAMN05443550_104371 (A0A1H4D970)
  meso-2,6-diaminopimelate + H(+) = L-lysine + CO2 [RHEA:15101]
